Cholesterol metabolism in Chordeiles acutipennis

Class: Steroid metabolism. Proteins placed by automatic annotation (unreviewed entries).

Member: galactosylceramidase (EC 3.2.1.46); glucosylceramidase (EC 3.2.1.45). Genes: Gba_0 (CHOACU_R06456, A0A7L0UIB1), Gba_2 (CHOACU_R06461, A0A7L0UJC7)
  cholesteryl 3-beta-D-glucoside + H2O = cholesterol + D-glucose [RHEA:11956]
  a beta-D-galactosyl-(1<->1')-N-acylsphing-4-enine + H2O = D-galactose + an N-acylsphing-4-enine [RHEA:14297]
  a beta-D-galactosyl-(1<->1')-N-acylsphing-4-enine + cholesterol = cholesteryl 3-beta-D-galactoside + an N-acylsphing-4-enine [RHEA:70235]
  beta-D-glucosyl-N-(9Z-octadecenoyl)-sphing-4E-enine + cholesterol = N-(9Z-octadecenoyl)-sphing-4-enine + cholesteryl 3-beta-D-glucoside [RHEA:58324]
  1-(beta-D-galactosyl)-N-dodecanoylsphing-4-enine + cholesterol = cholesteryl 3-beta-D-galactoside + N-dodecanoylsphing-4-enine [RHEA:70255]
  a beta-D-glucosyl-(1<->1')-N-acylsphing-4-enine + cholesterol = cholesteryl 3-beta-D-glucoside + an N-acylsphing-4-enine [RHEA:58264]
  a beta-D-glucosyl-(1<->1')-N-acylsphing-4-enine + H2O = an N-acylsphing-4-enine + D-glucose [RHEA:13269]
  a beta-D-xylosyl-(1<->1')-N-acylsphing-4-enine + cholesterol = cholesteryl 3-beta-D-xyloside + an N-acylsphing-4-enine [RHEA:70239]
  beta-D-glucosyl-N-dodecanoylsphing-4-enine + cholesterol = N-dodecanoylsphing-4-enine + cholesteryl 3-beta-D-glucoside [RHEA:70307]
  beta-D-glucosyl-N-octanoylsphing-4E-enine + cholesterol = N-octanoylsphing-4-enine + cholesteryl 3-beta-D-glucoside [RHEA:70303]
  beta-D-glucosyl-(1<->1')-N-(15Z-tetracosenoyl)-sphing-4-enine + cholesterol = N-(15Z-tetracosenoyl)-sphing-4-enine + cholesteryl 3-beta-D-glucoside [RHEA:70315]
  beta-D-glucosyl-(1<->1)-N-octadecanoylsphing-4-enine + cholesterol = cholesteryl 3-beta-D-glucoside + N-octadecanoylsphing-4-enine [RHEA:70311]
  beta-D-xylosyl-(1<->1')-N-(9Z-octadecenoyl)-sphing-4-enine + cholesterol = cholesteryl 3-beta-D-xyloside + N-(9Z-octadecenoyl)-sphing-4-enine [RHEA:70251]
Member: glucosylceramidase (EC 3.2.1.45); galactosylceramidase (EC 3.2.1.46). Genes: Gba_1 (CHOACU_R06460, A0A7L0UI68)
  a beta-D-glucosyl-(1<->1')-N-acylsphing-4-enine + H2O = an N-acylsphing-4-enine + D-glucose [RHEA:13269]
  a beta-D-galactosyl-(1<->1')-N-acylsphing-4-enine + H2O = D-galactose + an N-acylsphing-4-enine [RHEA:14297]
  a beta-D-glucosyl-(1<->1')-N-acylsphing-4-enine + cholesterol = cholesteryl 3-beta-D-glucoside + an N-acylsphing-4-enine [RHEA:58264]
  cholesteryl 3-beta-D-glucoside + H2O = cholesterol + D-glucose [RHEA:11956]
  1-(beta-D-galactosyl)-N-dodecanoylsphing-4-enine + cholesterol = cholesteryl 3-beta-D-galactoside + N-dodecanoylsphing-4-enine [RHEA:70255]
  beta-D-glucosyl-N-(9Z-octadecenoyl)-sphing-4E-enine + cholesterol = N-(9Z-octadecenoyl)-sphing-4-enine + cholesteryl 3-beta-D-glucoside [RHEA:58324]
  a beta-D-galactosyl-(1<->1')-N-acylsphing-4-enine + cholesterol = cholesteryl 3-beta-D-galactoside + an N-acylsphing-4-enine [RHEA:70235]
  a beta-D-xylosyl-(1<->1')-N-acylsphing-4-enine + cholesterol = cholesteryl 3-beta-D-xyloside + an N-acylsphing-4-enine [RHEA:70239]
  beta-D-glucosyl-N-dodecanoylsphing-4-enine + cholesterol = N-dodecanoylsphing-4-enine + cholesteryl 3-beta-D-glucoside [RHEA:70307]
  beta-D-glucosyl-N-octanoylsphing-4E-enine + cholesterol = N-octanoylsphing-4-enine + cholesteryl 3-beta-D-glucoside [RHEA:70303]
  beta-D-glucosyl-(1<->1')-N-(15Z-tetracosenoyl)-sphing-4-enine + cholesterol = N-(15Z-tetracosenoyl)-sphing-4-enine + cholesteryl 3-beta-D-glucoside [RHEA:70315]
  beta-D-xylosyl-(1<->1')-N-(9Z-octadecenoyl)-sphing-4-enine + cholesterol = cholesteryl 3-beta-D-xyloside + N-(9Z-octadecenoyl)-sphing-4-enine [RHEA:70251]
  beta-D-glucosyl-(1<->1)-N-octadecanoylsphing-4-enine + cholesterol = cholesteryl 3-beta-D-glucoside + N-octadecanoylsphing-4-enine [RHEA:70311]
Member: adrenodoxin-NADP(+) reductase (EC 1.18.1.6). Genes: Fdxr (CHOACU_R12623, A0A7L0UEW7)
  2 reduced [adrenodoxin] + NADP(+) + H(+) = 2 oxidized [adrenodoxin] + NADPH [RHEA:42312]
Other members. Genes: Star_0 (CHOACU_R07651, A0A7L0TSL5), Star_1 (CHOACU_R07936, A0A7L0U4C8)
